Protein biosynthesis > translation initiation > Pre-Initiation Complex (PIC) module > eIF2 Met-tRNA binding factor activity > eIF2 Met-tRNA binding factor complex > component eIF2-beta
Beta vulgaris subsp. vulgaris, MapMan bin assignment (MapMan store resource 534)

Identifier: 17.3.1.2.1.2
Parent bin: Protein biosynthesis > translation initiation > Pre-Initiation Complex (PIC) module > eIF2 Met-tRNA binding factor activity > eIF2 Met-tRNA binding factor complex

Genes assigned to this bin (3):
- bv8_200620_hsah
- bv_038540_ptjn
- bv2_038680_tuzz
